L-histidine biosynthesis in Paraburkholderia xenovorans LB400

Class: Amino-acid biosynthesis. Proteins placed by automatic annotation (unreviewed entries).

Sub-pathway: L-histidine from 5-phospho-alpha-D-ribose 1-diphosphate
Step 1 of 9: ATP phosphoribosyltransferase (EC 2.4.2.17). Genes: hisG (Bxe_A0397, Q13TQ3)
  1-(5-phospho-beta-D-ribosyl)-ATP + diphosphate = 5-phospho-alpha-D-ribose 1-diphosphate + ATP [RHEA:18473]
Step 3 of 9: phosphoribosyl-AMP cyclohydrolase (EC 3.5.4.19); phosphoribosyl-ATP diphosphatase (EC 3.6.1.31). Genes: hisI (Bxe_A0405, Q13TR1)
  1-(5-phospho-beta-D-ribosyl)-5'-AMP + H2O = 1-(5-phospho-beta-D-ribosyl)-5-[(5-phospho-beta-D-ribosylamino)methylideneamino]imidazole-4-carboxamide [RHEA:20049]
  1-(5-phospho-beta-D-ribosyl)-ATP + H2O = 1-(5-phospho-beta-D-ribosyl)-5'-AMP + diphosphate + H(+) [RHEA:22828]
Step 5 of 9: imidazole glycerol-phosphate synthase (EC 4.3.2.10); glutaminase (EC 3.5.1.2). Genes: hisH (Bxe_A0402, Q13TQ8)
  5-[(5-phospho-1-deoxy-D-ribulos-1-ylimino)methylamino]-1-(5-phospho-beta-D-ribosyl)imidazole-4-carboxamide + L-glutamine = D-erythro-1-(imidazol-4-yl)glycerol 3-phosphate + 5-amino-1-(5-phospho-beta-D-ribosyl)imidazole-4-carboxamide + L-glutamate + H(+) [RHEA:24793]
  L-glutamine + H2O = L-glutamate + NH4(+) [RHEA:15889]
Step 7 of 9: histidinol-phosphate transaminase (EC 2.6.1.9). Genes: hisC (Bxe_A0399, Q13TQ5), hisC (Bxe_A0978, Q13VC0), hisC (Bxe_A4136, Q145X5)
  L-histidinol phosphate + 2-oxoglutarate = 3-(imidazol-4-yl)-2-oxopropyl phosphate + L-glutamate [RHEA:23744]
Step 9 of 9: histidinol dehydrogenase (EC 1.1.1.23). Genes: hisD (Bxe_A0398, Q13TQ4)
  L-histidinol + 2 NAD(+) + H2O = L-histidine + 2 NADH + 3 H(+) [RHEA:20641]
